A KEGG organism pathway
Organism: Legionella longbeachae (Prokaryotes > Bacteria > other Gammaproteobacteria > Legionella)
Derived from the reference map by orthology, which does not show that the pathway is active here.

Reactions:
  Nitric oxide => Nitrous oxide. 2 Nitric oxide + 2 Ferrocytochrome c + 2 H+ <=> Nitrous oxide + 2 Ferricytochrome c + H2O (R00294, EC 1.7.2.5). Catalysed by nitric oxide reductase subunit B: LLO_1387.
  Ammonia => L-Glutamine. ATP + L-Glutamate + Ammonia <=> ADP + Orthophosphate + L-Glutamine (R00253, EC 6.3.1.2). Catalysed by glutamine synthetase: LLO_1111, glnA (LLO_1450).
  L-Glutamate <=> Ammonia. L-Glutamate + NAD+ + H2O <=> 2-Oxoglutarate + Ammonia + NADH + H+ (R00243, EC 1.4.1.2). Catalysed by glutamate dehydrogenase: LLO_0794, LLO_1804.
  CO2 => HCO3-. HCO3- + H+ <=> CO2 + H2O (R10092, EC 4.2.1.1). Catalysed by carbonic anhydrase: LLO_0795, LLO_0804, LLO_1356, LLO_2551.
  2-Nitropropane => Nitrite. Ethylnitronate + Oxygen + Reduced FMN <=> Acetaldehyde + Nitrite + FMN + H2O (R00025, EC 1.13.12.16). Catalysed by nitronate monooxygenase: LLO_0790.

The pathway described above: Nitrogen metabolism - Legionella longbeachae
KEGG pathway llo00910
Class: Metabolism > Energy metabolism

The biological process of the nitrogen cycle is a complex interplay among different microorganisms catalyzing different reactions, where nitrogen is found in various oxidation states ranging from +5 in nitrate to -3 in ammonia. The core nitrogen cycle involves four reduction pathways and two oxidation pathways. Nitrogen fixation is the process of reducing atmospheric molecular nitrogen to ammonia, a biologically useful reduced form incorporated into amino acids and other vital compounds. The ability of fixing atmospheric nitrogen by the nitrogenase enzyme complex is present in restricted prokaryotes (diazotrophs). The other reduction pathways are assimilatory nitrate reduction and dissimilatory nitrate reduction both for conversion to ammonia, and denitrification. Denitrification is a respiration in which nitrate or nitrite is reduced as a terminal electron acceptor under low oxygen or anoxic conditions, producing gaseous nitrogen compounds (N2, NO and N2O) to the atmosphere. The two oxidation pathways are nitrification and anaerobic ammonium oxidation (anammox). Nitrification is the oxidation of ammonia (NH3) with oxygen into nitrite followed by the oxidation of nitrite into nitrate. The first step is performed by ammonia-oxidizing microorganisms (e.g., Nitrosomonas and Nitrosococcus) and the second step by nitrite-oxidizing microorganisms (e.g., Nitrobacter). Anammox is a biochemical process of oxidizing ammonium (NH4+) into dinitrogen gas (N2) using nitrite as an electron acceptor. It occurs in the anammoxosome, a membrane bound compartment inside the cytoplasm, of anammox bacteria (e.g., Planctomycetes).
